Transport, Outer Membrane in Roseivivax halodurans JCM 10272
Subsystem of EMBL GEMs Roseivivax halodurans JCM 10272, a genome-scale metabolic model of Roseivivax halodurans JCM 10272. It holds 18 reactions and 6 genes.
The model file names no subsystems; reactions are grouped by the subsystem or pathway that their identifiers have in BiGG, VMH, KEGG or MetaCyc, so a group may be only a fragment of its pathway.

reaction | equation | compartment | EC | gene rule | PMID
3MBtex: 3-methylbutanoic acid transport via diffusion (extracellular to periplasm) | 3-Methylbutanoic acid [extracellular space] ⇌ 3-Methylbutanoic acid [periplasm] | several | - | WP_037260018.1 | -
4HBALDtex: 4-hydroxybenzaldehyde transport via diffusion (extracellular to periplasm) | 4-Hydroxybenzaldehyde [extracellular space] ⇌ 4-Hydroxybenzaldehyde [periplasm] | several | - | WP_037260018.1 | -
4HBZtex: 4-Hydroxybenzoate transport (extracellular) | 4-Hydroxybenzoate [extracellular space] ⇌ 4-Hydroxybenzoate [periplasm] | several | - | WP_037260018.1 | -
ASO4tex: Arsenate transporter (extracellular to periplasm) | Arsenate [extracellular space] ⇌ Arsenate [periplasm] | several | - | WP_037260018.1 | -
BZtex: Benzoate transport via diffusion (extracellular to periplasm) | Benzoate [extracellular space] ⇌ Benzoate [periplasm] | several | - | WP_037260018.1 | -
FEENTERtonex: Fe-enterobactin transport via ton system (extracellular) | Fe-enterobactin [extracellular space] + H+ [periplasm] → H+ [cytosol] + Fe-enterobactin [periplasm] | several | - | - | -
GUAtex: Guanine transport via diffusion (extracellular to periplasm) | Guanine [extracellular space] ⇌ Guanine [periplasm] | several | - | WP_037260018.1 | -
HPAtex: 4-hydroxyphenylacetate transport via diffusion (extracellular to periplasm) | 4-Hydroxyphenylacetate [extracellular space] ⇌ 4-Hydroxyphenylacetate [periplasm] | several | - | WP_037258109.1 | -
IBTtex: Isobutyrate transport via diffusion (extracellular to periplasm) | Isobutyrate [extracellular space] ⇌ Isobutyrate [periplasm] | several | - | WP_037260018.1 | -
K2L4Atex: KDO(2)-lipid IV A transport via vector (periplasm to extracellular) | KDO(2)-lipid IV(A) [periplasm] → KDO(2)-lipid IV(A) [extracellular space] | several | - | - | -
OXFOtex: Oxalate:Formate antiporter (extracellular to periplasm) | Oxalate [extracellular space] ⇌ Oxalate [periplasm] | several | - | WP_037260018.1 | -
SALCHS4FEtonex: Salmochelin S4 Fe III transport via ton system extracellular | H+ [periplasm] + Salmochelin-S4-Fe-III [extracellular space] → H+ [cytosol] + Salmochelin-S4-Fe-III [periplasm] | several | - | - | -
TOLtex: Toluene  outer membrane porin transport | Toluene [extracellular space] ⇌ Toluene [periplasm] | several | - | WP_037260018.1 | -
VANLNtex: Vanillin transport via diffusion  extracellular to periplasm | Vanillin [extracellular space] ⇌ Vanillin [periplasm] | several | - | - | -
NOVBCNtex: Novobiocin transport via diffusion (extracellular to periplasm) | Novobiocin [extracellular space] ⇌ Novobiocin [periplasm] | several | - | none (spontaneous) | -
NOVBCNtpp: Novobiocin transport via TolC system | H+ [periplasm] + Novobiocin [periplasm] → H+ [cytosol] + Novobiocin [extracellular space] | several | - | (WP_037261593.1 and WP_037261752.1 and WP_037263478.1) or (WP_037261593.1 and WP_037263478.1 and WP_084782443.1) | -
RFAMPtex: Rifampin transport via diffusion (extracellular to periplasm) | Rifampin [extracellular space] ⇌ Rifampin [periplasm] | several | - | none (spontaneous) | -
RFAMPtpp: Rifampin transport via TolC system | H+ [periplasm] + Rifampin [periplasm] → H+ [cytosol] + Rifampin [extracellular space] | several | - | (WP_037261593.1 and WP_037261752.1 and WP_037263478.1) or (WP_037261593.1 and WP_037263478.1 and WP_084782443.1) | -